Polypeptide chain elongation in Nicoletella semolina

Class: Protein biosynthesis. Proteins placed by automatic annotation (unreviewed entries).

Other members. Genes: efp (EV693_10760, A0A4R2N8J1)
